Organism: Grimontia indica. Proteins placed by automatic annotation (unreviewed entries).

Sub-pathway: (R)-pantoate from 3-methyl-2-oxobutanoate
Step 1 of 2: 3-methyl-2-oxobutanoate hydroxymethyltransferase (EC 2.1.2.11). Genes: panB (D515_00448, R1GWV4)
  (6R)-5,10-methylene-5,6,7,8-tetrahydrofolate + 3-methyl-2-oxobutanoate + H2O = 2-dehydropantoate + (6S)-5,6,7,8-tetrahydrofolate [RHEA:11824]
Step 2 of 2: 2-dehydropantoate 2-reductase (EC 1.1.1.169). Genes: D515_04889 (R1IZW3)
  (R)-pantoate + NADP(+) = 2-dehydropantoate + NADPH + H(+) [RHEA:16233]

Sub-pathway: (R)-pantothenate from (R)-pantoate and beta-alanine
Step 1 of 1: pantoate--beta-alanine ligase (AMP-forming) (EC 6.3.2.1). Genes: panC (D515_00447, R1GWI0)
  (R)-pantoate + beta-alanine + ATP = (R)-pantothenate + AMP + diphosphate + H(+) [RHEA:10912]

Pathway: (R)-pantothenate biosynthesis (cofactor biosynthesis) in Grimontia indica.
